Organism: Actinidia chinensis
Source: MapMan bin assignment (PLAZA 5.0)

Small GTPase (6):
Actinidia13367, Actinidia21515, Actinidia21004, Actinidia16854, Actinidia02268, Actinidia35527

Guanyl-nucleotide exchange factor (2):
Actinidia04063 Actinidia18442

Sar1-GTPase-regulating (12):
Actinidia01889 Actinidia02137 Actinidia05207 Actinidia12182 Actinidia12859 Actinidia14424 Actinidia14425 Actinidia22765 Actinidia22821 Actinidia27466 Actinidia27467 Actinidia27468

MapMan bin: Vesicle trafficking > ER export trafficking > Coat protein II (COPII) coatomer machinery > coat protein recruiting
Identifier: 22.1.1.2
Parent bin: Vesicle trafficking > ER export trafficking > Coat protein II (COPII) coatomer machinery
Child terms with annotated genes: Vesicle trafficking > ER export trafficking > Coat protein II (COPII) coatomer machinery > coat protein recruiting > small GTPase (Sar1) (6); Vesicle trafficking > ER export trafficking > Coat protein II (COPII) coatomer machinery > coat protein recruiting > guanyl-nucleotide exchange factor (Sec12) (2); Vesicle trafficking > ER export trafficking > Coat protein II (COPII) coatomer machinery > coat protein recruiting > Sar1-GTPase-regulating protein (Sec16) (12)
